L-methionine biosynthesis via salvage pathway in Trachymyrmex septentrionalis

Class: Amino-acid biosynthesis. Proteins placed by automatic annotation (unreviewed entries).

Sub-pathway: L-methionine from S-methyl-5-thio-alpha-D-ribose 1-phosphate
Step 1 of 6: S-methyl-5-thioribose-1-phosphate isomerase (EC 5.3.1.23). Genes: ALC56_13231 (A0A195EWW1)
  5-(methylsulfanyl)-alpha-D-ribose 1-phosphate = 5-(methylsulfanyl)-D-ribulose 1-phosphate [RHEA:19989]
Step 3 of 6: acireductone synthase (EC 3.1.3.77). Genes: ALC56_08642 (A0A195F8Z2)
  5-methylsulfanyl-2,3-dioxopentyl phosphate + H2O = 1,2-dihydroxy-5-(methylsulfanyl)pent-1-en-3-one + phosphate [RHEA:21700]
Step 5 of 6: acireductone dioxygenase (Ni(2+)-requiring) (EC 1.13.11.53); acireductone dioxygenase (Fe(2+)-requiring) (EC 1.13.11.54). Genes: ALC56_03748 (A0A195FMX8)
  1,2-dihydroxy-5-(methylsulfanyl)pent-1-en-3-one + O2 = 3-(methylsulfanyl)propanoate + CO + formate + 2 H(+) [RHEA:14161]
  1,2-dihydroxy-5-(methylsulfanyl)pent-1-en-3-one + O2 = 4-methylsulfanyl-2-oxobutanoate + formate + 2 H(+) [RHEA:24504]
